Fatty acid biosynthesis - Frateuria soli
KEGG pathway fsg00061
Organism: Frateuria soli (Prokaryotes > Bacteria > other Gammaproteobacteria > Frateuria)
Derived from the reference map by orthology, which does not show that the pathway is active here.
Class: Metabolism > Lipid metabolism

Fatty acid biosynthesis, elongation (module M00083, complete in this genome):
1. Acetyl-[acyl-carrier protein] + Malonyl-[acyl-carrier protein] => Acetoacetyl-[acp]. Acetyl-[acyl-carrier protein] + Malonyl-[acyl-carrier protein] <=> Acetoacetyl-[acp] + CO2 + Acyl-carrier protein (R04355, EC 2.3.1.179, 2.3.1.41). Catalysed by 3-oxoacyl-[acyl-carrier-protein] synthase I: fabB (LQ771_07005), LQ771_14095; 3-oxoacyl-[acyl-carrier-protein] synthase II: fabF (LQ771_08775).
2. Acetoacetyl-[acp] <=> (3R)-3-Hydroxybutanoyl-[acyl-carrier protein]. (3R)-3-Hydroxybutanoyl-[acyl-carrier protein] + NADP+ <=> Acetoacetyl-[acp] + NADPH + H+ (R04533, EC 1.1.1.100). Catalysed by 3-oxoacyl-[acyl-carrier protein] reductase: fabG (LQ771_08785), LQ771_09715, fabG (LQ771_15740).
3. (3R)-3-Hydroxybutanoyl-[acyl-carrier protein] <=> But-2-enoyl-[acyl-carrier protein]. (3R)-3-Hydroxybutanoyl-[acyl-carrier protein] <=> But-2-enoyl-[acyl-carrier protein] + H2O (R04428, EC 4.2.1.59). Catalysed by 3-hydroxyacyl-[acyl-carrier protein] dehydratase / trans-2-decenoyl-[acyl-carrier protein] isomerase: fabA (LQ771_07010); 3-hydroxyacyl-[acyl-carrier-protein] dehydratase: fabZ (LQ771_11425).
4. But-2-enoyl-[acyl-carrier protein] <=> Butyryl-[acp]. Butyryl-[acp] + NAD+ <=> But-2-enoyl-[acyl-carrier protein] + NADH + H+ (R04429, EC 1.3.1.9). Catalysed by enoyl-[acyl-carrier protein] reductase I: LQ771_06290. Alternatively: Butyryl-[acp] + NADP+ <=> But-2-enoyl-[acyl-carrier protein] + NADPH + H+ (R04430, EC 1.3.1.10). Catalysed by enoyl-[acyl-carrier protein] reductase I: LQ771_06290.
5. Butyryl-[acp] + Malonyl-[acyl-carrier protein] => 3-Oxohexanoyl-[acp]. Butyryl-[acp] + Malonyl-[acyl-carrier protein] <=> 3-Oxohexanoyl-[acp] + CO2 + Acyl-carrier protein (R04952, EC 2.3.1.179, 2.3.1.41). Catalysed by 3-oxoacyl-[acyl-carrier-protein] synthase I: fabB, LQ771_14095; 3-oxoacyl-[acyl-carrier-protein] synthase II: fabF.
6. 3-Oxohexanoyl-[acp] <=> (3R)-3-Hydroxyhexanoyl-[acyl-carrier protein]. (3R)-3-Hydroxyhexanoyl-[acyl-carrier protein] + NADP+ <=> 3-Oxohexanoyl-[acp] + NADPH + H+ (R04953, EC 1.1.1.100). Catalysed by 3-oxoacyl-[acyl-carrier protein] reductase: fabG, LQ771_09715.
7. (3R)-3-Hydroxyhexanoyl-[acyl-carrier protein] <=> trans-Hex-2-enoyl-[acp]. (3R)-3-Hydroxyhexanoyl-[acyl-carrier protein] <=> trans-Hex-2-enoyl-[acp] + H2O (R04954, EC 4.2.1.59). Catalysed by 3-hydroxyacyl-[acyl-carrier protein] dehydratase / trans-2-decenoyl-[acyl-carrier protein] isomerase: fabA; 3-hydroxyacyl-[acyl-carrier-protein] dehydratase: fabZ.
8. trans-Hex-2-enoyl-[acp] <=> Hexanoyl-[acp]. Hexanoyl-[acp] + NAD+ <=> trans-Hex-2-enoyl-[acp] + NADH + H+ (R04955, EC 1.3.1.9). Catalysed by enoyl-[acyl-carrier protein] reductase I: LQ771_06290. Alternatively: Hexanoyl-[acp] + NADP+ <=> trans-Hex-2-enoyl-[acp] + NADPH + H+ (R04956, EC 1.3.1.10). Catalysed by enoyl-[acyl-carrier protein] reductase I: LQ771_06290.
9. Hexanoyl-[acp] + Malonyl-[acyl-carrier protein] => 3-Oxooctanoyl-[acp]. Hexanoyl-[acp] + Malonyl-[acyl-carrier protein] <=> 3-Oxooctanoyl-[acp] + CO2 + Acyl-carrier protein (R04957, EC 2.3.1.179, 2.3.1.41). Catalysed by 3-oxoacyl-[acyl-carrier-protein] synthase I: fabB, LQ771_14095; 3-oxoacyl-[acyl-carrier-protein] synthase II: fabF.
10. 3-Oxooctanoyl-[acp] <=> (3R)-3-Hydroxyoctanoyl-[acyl-carrier protein]. (3R)-3-Hydroxyoctanoyl-[acyl-carrier protein] + NADP+ <=> 3-Oxooctanoyl-[acp] + NADPH + H+ (R04536, EC 1.1.1.100). Catalysed by 3-oxoacyl-[acyl-carrier protein] reductase: fabG, LQ771_09715.
11. (3R)-3-Hydroxyoctanoyl-[acyl-carrier protein] <=> trans-Oct-2-enoyl-[acp]. (3R)-3-Hydroxyoctanoyl-[acyl-carrier protein] <=> trans-Oct-2-enoyl-[acp] + H2O (R04537, EC 4.2.1.59). Catalysed by 3-hydroxyacyl-[acyl-carrier protein] dehydratase / trans-2-decenoyl-[acyl-carrier protein] isomerase: fabA; 3-hydroxyacyl-[acyl-carrier-protein] dehydratase: fabZ.
12. trans-Oct-2-enoyl-[acp] <=> Octanoyl-[acp]. Octanoyl-[acp] + NAD+ <=> trans-Oct-2-enoyl-[acp] + NADH + H+ (R04958, EC 1.3.1.9). Catalysed by enoyl-[acyl-carrier protein] reductase I: LQ771_06290. Alternatively: Octanoyl-[acp] + NADP+ <=> trans-Oct-2-enoyl-[acp] + NADPH + H+ (R04959, EC 1.3.1.10). Catalysed by enoyl-[acyl-carrier protein] reductase I: LQ771_06290.
13. Octanoyl-[acp] + Malonyl-[acyl-carrier protein] => 3-Oxodecanoyl-[acp]. Octanoyl-[acp] + Malonyl-[acyl-carrier protein] <=> 3-Oxodecanoyl-[acp] + CO2 + Acyl-carrier protein (R04960, EC 2.3.1.179, 2.3.1.41). Catalysed by 3-oxoacyl-[acyl-carrier-protein] synthase I: fabB, LQ771_14095; 3-oxoacyl-[acyl-carrier-protein] synthase II: fabF.
14. 3-Oxodecanoyl-[acp] <=> (3R)-3-Hydroxydecanoyl-[acyl-carrier protein]. (3R)-3-Hydroxydecanoyl-[acyl-carrier protein] + NADP+ <=> 3-Oxodecanoyl-[acp] + NADPH (R04534, EC 1.1.1.100). Catalysed by 3-oxoacyl-[acyl-carrier protein] reductase: fabG, LQ771_09715.
15. (3R)-3-Hydroxydecanoyl-[acyl-carrier protein] <=> trans-Dec-2-enoyl-[acp]. (3R)-3-Hydroxydecanoyl-[acyl-carrier protein] <=> trans-Dec-2-enoyl-[acp] + H2O (R04535, EC 4.2.1.59). Catalysed by 3-hydroxyacyl-[acyl-carrier protein] dehydratase / trans-2-decenoyl-[acyl-carrier protein] isomerase: fabA; 3-hydroxyacyl-[acyl-carrier-protein] dehydratase: fabZ.
16. trans-Dec-2-enoyl-[acp] <=> Decanoyl-[acp]. Decanoyl-[acp] + NAD+ <=> trans-Dec-2-enoyl-[acp] + NADH + H+ (R04961, EC 1.3.1.9). Catalysed by enoyl-[acyl-carrier protein] reductase I: LQ771_06290. Alternatively: Decanoyl-[acp] + NADP+ <=> trans-Dec-2-enoyl-[acp] + NADPH + H+ (R04962, EC 1.3.1.10). Catalysed by enoyl-[acyl-carrier protein] reductase I: LQ771_06290.
17. Decanoyl-[acp] + Malonyl-[acyl-carrier protein] => 3-Oxododecanoyl-[acp]. Decanoyl-[acp] + Malonyl-[acyl-carrier protein] <=> 3-Oxododecanoyl-[acp] + CO2 + Acyl-carrier protein (R04963, EC 2.3.1.179, 2.3.1.41). Catalysed by 3-oxoacyl-[acyl-carrier-protein] synthase I: fabB, LQ771_14095; 3-oxoacyl-[acyl-carrier-protein] synthase II: fabF.
18. 3-Oxododecanoyl-[acp] <=> (3R)-3-Hydroxydodecanoyl-[acyl-carrier protein]. (3R)-3-Hydroxydodecanoyl-[acyl-carrier protein] + NADP+ <=> 3-Oxododecanoyl-[acp] + NADPH + H+ (R04964, EC 1.1.1.100). Catalysed by 3-oxoacyl-[acyl-carrier protein] reductase: fabG, LQ771_09715.
19. (3R)-3-Hydroxydodecanoyl-[acyl-carrier protein] <=> trans-Dodec-2-enoyl-[acp]. (3R)-3-Hydroxydodecanoyl-[acyl-carrier protein] <=> trans-Dodec-2-enoyl-[acp] + H2O (R04965, EC 4.2.1.59). Catalysed by 3-hydroxyacyl-[acyl-carrier protein] dehydratase / trans-2-decenoyl-[acyl-carrier protein] isomerase: fabA; 3-hydroxyacyl-[acyl-carrier-protein] dehydratase: fabZ.
20. trans-Dodec-2-enoyl-[acp] <=> Dodecanoyl-[acyl-carrier protein]. Dodecanoyl-[acyl-carrier protein] + NAD+ <=> trans-Dodec-2-enoyl-[acp] + NADH + H+ (R04724, EC 1.3.1.9). Catalysed by enoyl-[acyl-carrier protein] reductase I: LQ771_06290. Alternatively: Dodecanoyl-[acyl-carrier protein] + NADP+ <=> trans-Dodec-2-enoyl-[acp] + NADPH + H+ (R04725, EC 1.3.1.10). Catalysed by enoyl-[acyl-carrier protein] reductase I: LQ771_06290.
21. Dodecanoyl-[acyl-carrier protein] + Malonyl-[acyl-carrier protein] => 3-Oxotetradecanoyl-[acp]. Dodecanoyl-[acyl-carrier protein] + Malonyl-[acyl-carrier protein] <=> 3-Oxotetradecanoyl-[acp] + CO2 + Acyl-carrier protein (R04726, EC 2.3.1.179, 2.3.1.41). Catalysed by 3-oxoacyl-[acyl-carrier-protein] synthase I: fabB, LQ771_14095; 3-oxoacyl-[acyl-carrier-protein] synthase II: fabF.
22. 3-Oxotetradecanoyl-[acp] <=> (3R)-3-Hydroxytetradecanoyl-[acyl-carrier protein]. (3R)-3-Hydroxytetradecanoyl-[acyl-carrier protein] + NADP+ <=> 3-Oxotetradecanoyl-[acp] + NADPH + H+ (R04566, EC 1.1.1.100). Catalysed by 3-oxoacyl-[acyl-carrier protein] reductase: fabG, LQ771_09715.
23. (3R)-3-Hydroxytetradecanoyl-[acyl-carrier protein] <=> trans-Tetradec-2-enoyl-[acp]. (3R)-3-Hydroxytetradecanoyl-[acyl-carrier protein] <=> trans-Tetradec-2-enoyl-[acp] + H2O (R04568, EC 4.2.1.59). Catalysed by 3-hydroxyacyl-[acyl-carrier protein] dehydratase / trans-2-decenoyl-[acyl-carrier protein] isomerase: fabA; 3-hydroxyacyl-[acyl-carrier-protein] dehydratase: fabZ.
24. trans-Tetradec-2-enoyl-[acp] <=> Tetradecanoyl-[acp]. Tetradecanoyl-[acp] + NAD+ <=> trans-Tetradec-2-enoyl-[acp] + NADH + H+ (R04966, EC 1.3.1.9). Catalysed by enoyl-[acyl-carrier protein] reductase I: LQ771_06290. Alternatively: Tetradecanoyl-[acp] + NADP+ <=> trans-Tetradec-2-enoyl-[acp] + NADPH + H+ (R04967, EC 1.3.1.10). Catalysed by enoyl-[acyl-carrier protein] reductase I: LQ771_06290.
25. Tetradecanoyl-[acp] + Malonyl-[acyl-carrier protein] => 3-Oxohexadecanoyl-[acp]. Tetradecanoyl-[acp] + Malonyl-[acyl-carrier protein] <=> 3-Oxohexadecanoyl-[acp] + CO2 + Acyl-carrier protein (R04968, EC 2.3.1.179, 2.3.1.41). Catalysed by 3-oxoacyl-[acyl-carrier-protein] synthase I: fabB, LQ771_14095; 3-oxoacyl-[acyl-carrier-protein] synthase II: fabF.
26. 3-Oxohexadecanoyl-[acp] <=> (3R)-3-Hydroxypalmitoyl-[acyl-carrier protein]. (3R)-3-Hydroxypalmitoyl-[acyl-carrier protein] + NADP+ <=> 3-Oxohexadecanoyl-[acp] + NADPH + H+ (R04543, EC 1.1.1.100). Catalysed by 3-oxoacyl-[acyl-carrier protein] reductase: fabG, LQ771_09715.
27. (3R)-3-Hydroxypalmitoyl-[acyl-carrier protein] <=> trans-Hexadec-2-enoyl-[acp]. (3R)-3-Hydroxypalmitoyl-[acyl-carrier protein] <=> trans-Hexadec-2-enoyl-[acp] + H2O (R04544, EC 4.2.1.59). Catalysed by 3-hydroxyacyl-[acyl-carrier protein] dehydratase / trans-2-decenoyl-[acyl-carrier protein] isomerase: fabA; 3-hydroxyacyl-[acyl-carrier-protein] dehydratase: fabZ.
28. trans-Hexadec-2-enoyl-[acp] <=> Hexadecanoyl-[acp]. Hexadecanoyl-[acp] + NAD+ <=> trans-Hexadec-2-enoyl-[acp] + NADH + H+ (R04969, EC 1.3.1.9). Catalysed by enoyl-[acyl-carrier protein] reductase I: LQ771_06290. Alternatively: Hexadecanoyl-[acp] + NADP+ <=> trans-Hexadec-2-enoyl-[acp] + NADPH + H+ (R04970, EC 1.3.1.10). Catalysed by enoyl-[acyl-carrier protein] reductase I: LQ771_06290.

Fatty acid biosynthesis, initiation (module M00082, complete in this genome):
1. Acetyl-CoA <=> Malonyl-CoA. ATP + Acetyl-CoA + HCO3- <=> ADP + Orthophosphate + Malonyl-CoA (R00742, EC 6.4.1.2). Catalysed by acetyl-CoA carboxylase, biotin carboxylase subunit: accC (LQ771_13225); acetyl-CoA carboxylase carboxyl transferase subunit alpha: LQ771_11460; acetyl-CoA carboxylase carboxyl transferase subunit beta: accD (LQ771_05320); acetyl-CoA carboxylase biotin carboxyl carrier protein: accB (LQ771_13215).
2. Malonyl-CoA => Malonyl-[acyl-carrier protein]. Malonyl-CoA + Acyl-carrier protein <=> CoA + Malonyl-[acyl-carrier protein] (R01626, EC 2.3.1.39). Catalysed by [acyl-carrier-protein] S-malonyltransferase: fabD (LQ771_08790).
3. From the substrate of step 1: Acetyl-CoA => Acetyl-[acyl-carrier protein]. Reaction R01624. No gene is listed for this step.
4. Acetyl-[acyl-carrier protein] + Malonyl-[acyl-carrier protein] => Acetoacetyl-[acp]. Reaction R04355 (fabB, LQ771_14095, fabF), as in step 1 of module M00083.
Alternative to steps 3-4: Acetyl-CoA + Malonyl-[acyl-carrier protein] => Acetoacetyl-[acp]. Acetyl-CoA + Malonyl-[acyl-carrier protein] <=> Acetoacetyl-[acp] + CoA + CO2 (R10707, EC 2.3.1.180). Catalysed by 3-oxoacyl-[acyl-carrier-protein] synthase III: LQ771_08795.

Further reactions:
Hexadecanoic acid => Palmitoyl-CoA. ATP + Hexadecanoic acid + CoA <=> AMP + Palmitoyl-CoA + Diphosphate (R01280, EC 6.2.1.3). Catalysed by long-chain-fatty-acid---CoA ligase: LQ771_05525.
Acyl-[acyl-carrier protein] + Malonyl-[acyl-carrier protein] => 3-Oxoacyl-[acyl-carrier protein]. Acyl-[acyl-carrier protein] + Malonyl-[acyl-carrier protein] <=> 3-Oxoacyl-[acyl-carrier protein] + CO2 + Acyl-carrier protein (R02768, EC 2.3.1.179, 2.3.1.41). Catalysed by 3-oxoacyl-[acyl-carrier-protein] synthase I: fabB, LQ771_14095; 3-oxoacyl-[acyl-carrier-protein] synthase II: fabF.
3-Oxoacyl-[acyl-carrier protein] <=> (3R)-3-Hydroxyacyl-[acyl-carrier protein]. (3R)-3-Hydroxyacyl-[acyl-carrier protein] + NADP+ <=> 3-Oxoacyl-[acyl-carrier protein] + NADPH + H+ (R02767, EC 1.1.1.100). Catalysed by 3-oxoacyl-[acyl-carrier protein] reductase: fabG, LQ771_09715.
(3R)-3-Hydroxyacyl-[acyl-carrier protein] <=> trans-2,3-Dehydroacyl-[acyl-carrier protein]. (3R)-3-Hydroxyacyl-[acyl-carrier protein] <=> trans-2,3-Dehydroacyl-[acyl-carrier protein] + H2O (R10208, EC 4.2.1.59). Catalysed by 3-hydroxyacyl-[acyl-carrier protein] dehydratase / trans-2-decenoyl-[acyl-carrier protein] isomerase: fabA; 3-hydroxyacyl-[acyl-carrier-protein] dehydratase: fabZ.
trans-2,3-Dehydroacyl-[acyl-carrier protein] <=> Acyl-[acyl-carrier protein]. Acyl-[acyl-carrier protein] + NAD+ <=> trans-2,3-Dehydroacyl-[acyl-carrier protein] + NADH + H+ (R01403, EC 1.3.1.9). Catalysed by enoyl-[acyl-carrier protein] reductase I: LQ771_06290.
trans-2,3-Dehydroacyl-[acyl-carrier protein] <=> Acyl-[acyl-carrier protein]. Acyl-[acyl-carrier protein] + NADP+ <=> trans-2,3-Dehydroacyl-[acyl-carrier protein] + NADPH + H+ (R01404, EC 1.3.1.10). Catalysed by enoyl-[acyl-carrier protein] reductase I: LQ771_06290.
Hexadecanoyl-[acp] + Malonyl-[acyl-carrier protein] => 3-Oxostearoyl-[acp]. Hexadecanoyl-[acp] + Malonyl-[acyl-carrier protein] <=> 3-Oxostearoyl-[acp] + Acyl-carrier protein + CO2 (R07762, EC 2.3.1.179, 2.3.1.41). Catalysed by 3-oxoacyl-[acyl-carrier-protein] synthase I: fabB, LQ771_14095; 3-oxoacyl-[acyl-carrier-protein] synthase II: fabF.
3-Oxostearoyl-[acp] <=> (3R)-3-Hydroxyoctadecanoyl-[acyl-carrier protein]. 3-Oxostearoyl-[acp] + NADPH + H+ <=> (3R)-3-Hydroxyoctadecanoyl-[acyl-carrier protein] + NADP+ (R07763, EC 1.1.1.100). Catalysed by 3-oxoacyl-[acyl-carrier protein] reductase: fabG, LQ771_09715.
(3R)-3-Hydroxyoctadecanoyl-[acyl-carrier protein] <=> (2E)-Octadecenoyl-[acp]. (3R)-3-Hydroxyoctadecanoyl-[acyl-carrier protein] <=> (2E)-Octadecenoyl-[acp] + H2O (R07764, EC 2.3.1.-, 4.2.1.-). Catalysed by 3-hydroxyacyl-[acyl-carrier-protein] dehydratase: fabZ.
(2E)-Octadecenoyl-[acp] <=> Octadecanoyl-[acyl-carrier protein]. (2E)-Octadecenoyl-[acp] + NADH + H+ <=> Octadecanoyl-[acyl-carrier protein] + NAD+ (R07765, EC 1.3.1.9). Catalysed by enoyl-[acyl-carrier protein] reductase I: LQ771_06290.
trans-Dec-2-enoyl-[acp] <=> cis-Dec-3-enoyl-[acp] (R07639, EC 5.3.3.14). Catalysed by 3-hydroxyacyl-[acyl-carrier protein] dehydratase / trans-2-decenoyl-[acyl-carrier protein] isomerase: fabA.
Long-chain fatty acid => Long-chain acyl-CoA. ATP + Long-chain fatty acid + CoA <=> AMP + Diphosphate + Long-chain acyl-CoA (R00390, EC 6.2.1.3). Catalysed by long-chain-fatty-acid---CoA ligase: LQ771_05525.

Other genes on the map:
acpP (LQ771_08780): acyl carrier protein [K02078]
LQ771_15705: phosphopantetheine-binding protein [K02078]

Modules complete in this genome:
beta-Oxidation, acyl-CoA synthesis (M00086)
Fatty acid biosynthesis, initiation (M00082)
Fatty acid biosynthesis, elongation (M00083)
